Ascorbate and aldarate metabolism - Candidatus Planktophila limnetica
KEGG pathway plim00053
Organism: Candidatus Planktophila limnetica (Prokaryotes > Bacteria > Actinomycetota > Planktophila)
Derived from the reference map by orthology, which does not show that the pathway is active here.
Class: Metabolism > Carbohydrate metabolism

## Reactions
  UDP-glucose => UDP-glucuronate. UDP-glucose + H2O + 2 NAD+ <=> UDP-glucuronate + 2 NADH + 2 H+ (R00286, EC 1.1.1.22). Catalysed by UDPglucose 6-dehydrogenase: PHILAsVB114_01675.
  D-Glucuronolactone <=> D-Glucarate. D-Glucuronolactone + NAD+ + 2 H2O <=> D-Glucarate + NADH + H+ (R02957, EC 1.2.1.3). Catalysed by aldehyde dehydrogenase (NAD+): PHILAsVB114_01615.
  2,5-Dioxopentanoate <=> 2-Oxoglutarate. 2,5-Dioxopentanoate + NADP+ + H2O <=> 2-Oxoglutarate + NADPH + H+ (R00264, EC 1.2.1.3). Catalysed by aldehyde dehydrogenase (NAD+): PHILAsVB114_01615.
